Target: Casr
Organism: Rattus norvegicus (translated from human by orthology)
Evidence: text mining, prediction, high-throughput screens or automatic expansion of pathway diagrams; not curated as such by hand
Identifier: P48442
Protein name: Extracellular calcium-sensing receptor

Text-mined or predicted regulation:
- A6KC47 induces transcription of Casr [ExTRI; PMID 18287084]
- F1M7H3 induces transcription of Casr [ExTRI; PMID 21900490]
- Pitx2 (Pituitary homeobox 2) induces transcription of Casr [ExTRI; PMID 23864702]
- Ttf1 induces transcription of Casr [ExTRI; PMID 9819427]
- Transcription factors without a cited paper, each regulates transcription of Casr: A0A8I5ZMQ8, Hnf4a, Runx1 [PAZAR, DoRothEA confidence D]; Batf, Bmal1, Pdx1 [ReMap, DoRothEA confidence D]; E2f2 [RegNetwork, TRED, DoRothEA confidence D]
- Phosphorylation at Thr888 by Casr [REACH; PMID 20233724]